Organism: Streptomyces ferrugineus. Proteins placed by automatic annotation (unreviewed entries).

Member: N-acetylmuramic acid 6-phosphate etherase (EC 4.2.1.126). Genes: murQ (IM697_03590, A0A7M2SNF3)
  N-acetyl-D-muramate 6-phosphate + H2O = N-acetyl-D-glucosamine 6-phosphate + (R)-lactate [RHEA:26410]

Pathway: N-acetylmuramate degradation (amino-sugar metabolism) in Streptomyces ferrugineus.
